Organism: Kalanchoe marnieriana
Source: PlantRegMap (part 1 of 4)
Method: promoter scan with the factor's binding motif, no further support

Genes with the motif in their promoter (6993):
Kalax.0178s0045, Kalax.0009s0008, Kalax.0192s0048, Kalax.0482s0012, Kalax.0111s0031, Kalax.0340s0009, Kalax.0686s0006, Kalax.0333s0008, Kalax.0427s0027, Kalax.0723s0004, Kalax.0272s0009, Kalax.0167s0059, Kalax.1053s0003, Kalax.0324s0032, Kalax.1464s0004, Kalax.0992s0004, Kalax.0781s0020, Kalax.1142s0009, Kalax.0021s0008, Kalax.0429s0026, Kalax.0392s0021, Kalax.0022s0015, Kalax.0338s0006, Kalax.0767s0005, Kalax.0832s0007,
Kalax.1457s0003, Kalax.0183s0011, Kalax.0010s0282, Kalax.0259s0027, Kalax.0840s0003, Kalax.0025s0050, Kalax.0297s0050, Kalax.0222s0029, Kalax.1525s0004, Kalax.0019s0075, Kalax.0027s0147, Kalax.0626s0006, Kalax.0011s0040, Kalax.0574s0020, Kalax.0052s0032, Kalax.0310s0002, Kalax.0865s0020, Kalax.0396s0019, Kalax.0036s0155, Kalax.0003s0097, Kalax.0062s0078, Kalax.0328s0048, Kalax.0399s0045, Kalax.0086s0024, Kalax.0781s0017,
Kalax.0052s0120, Kalax.0327s0049, Kalax.1277s0003, Kalax.0531s0005, Kalax.0130s0049, Kalax.0170s0068, Kalax.0482s0019, Kalax.0107s0097, Kalax.0185s0014, Kalax.0012s0096, Kalax.0438s0010, Kalax.0159s0072, Kalax.0195s0045, Kalax.0004s0321, Kalax.0259s0011, Kalax.0606s0023, Kalax.0020s0053, Kalax.0515s0003, Kalax.0380s0031, Kalax.0102s0044, Kalax.0100s0049, Kalax.0135s0012, Kalax.0064s0108, Kalax.0284s0044, Kalax.0028s0164,
Kalax.0018s0055, Kalax.0258s0053, Kalax.0011s0016, Kalax.0014s0127, Kalax.0727s0008, Kalax.0084s0101, Kalax.0531s0018, Kalax.0062s0107, Kalax.0478s0029, Kalax.0820s0008, Kalax.0409s0020, Kalax.0214s0019, Kalax.1044s0011, Kalax.0860s0003, Kalax.0049s0069, Kalax.0040s0105, Kalax.0476s0035, Kalax.0244s0045, Kalax.0045s0144, Kalax.0420s0041, Kalax.0235s0038, Kalax.0133s0037, Kalax.0104s0105, Kalax.1148s0007, Kalax.0744s0012,
Kalax.0189s0010, Kalax.0006s0133, Kalax.0555s0004, Kalax.0133s0007, Kalax.0006s0001, Kalax.2190s0001, Kalax.0794s0002, Kalax.0060s0112, Kalax.0001s0108, Kalax.0672s0001, Kalax.0105s0005, Kalax.0481s0007, Kalax.0133s0015, Kalax.0007s0055, Kalax.0149s0034, Kalax.0910s0002, Kalax.0047s0103, Kalax.0490s0016, Kalax.1383s0005, Kalax.0131s0010, Kalax.0085s0035, Kalax.1179s0005, Kalax.1442s0003, Kalax.0096s0004, Kalax.1264s0002,
Kalax.0377s0018, Kalax.1409s0003, Kalax.0071s0064, Kalax.0321s0014, Kalax.0014s0036, Kalax.0289s0004, Kalax.0643s0029, Kalax.0170s0013, Kalax.0072s0083, Kalax.0012s0241, Kalax.0087s0052, Kalax.0313s0012, Kalax.0693s0007, Kalax.0101s0023, Kalax.0008s0093, Kalax.0121s0011, Kalax.0414s0016, Kalax.0021s0005, Kalax.0013s0004, Kalax.0079s0043, Kalax.0215s0044, Kalax.0871s0001, Kalax.0015s0141, Kalax.0034s0016, Kalax.1359s0002,
Kalax.0156s0048, Kalax.0174s0057, Kalax.0179s0074, Kalax.0182s0035, Kalax.0314s0006, Kalax.0730s0001, Kalax.0085s0068, Kalax.0050s0105, Kalax.0452s0010, Kalax.0029s0125, Kalax.0227s0009, Kalax.1387s0002, Kalax.0142s0036, Kalax.0044s0153, Kalax.0301s0019, Kalax.0102s0015, Kalax.0375s0014, Kalax.0037s0105, Kalax.2362s0001, Kalax.0066s0015, Kalax.0013s0053, Kalax.0039s0177, Kalax.0493s0014, Kalax.0375s0013, Kalax.0572s0027,
Kalax.1194s0004, Kalax.0708s0019, Kalax.0157s0006, Kalax.0074s0072, Kalax.0555s0008, Kalax.0058s0054, Kalax.0496s0014, Kalax.0232s0025, Kalax.0810s0012, Kalax.0011s0108, Kalax.0012s0182, Kalax.0022s0047, Kalax.0029s0018, Kalax.0068s0106, Kalax.0688s0018, Kalax.0081s0060, Kalax.0389s0015, Kalax.0385s0041, Kalax.0027s0095, Kalax.0184s0029, Kalax.0500s0014, Kalax.1526s0005, Kalax.0197s0013, Kalax.0352s0009, Kalax.0167s0022,
Kalax.0403s0037, Kalax.0075s0009, Kalax.1674s0002, Kalax.0023s0037, Kalax.0007s0066, Kalax.1257s0004, Kalax.0497s0028, Kalax.0308s0018, Kalax.0141s0055, Kalax.0912s0009, Kalax.1229s0002, Kalax.0694s0007, Kalax.0347s0021, Kalax.0099s0016, Kalax.0781s0006, Kalax.0054s0018, Kalax.0213s0046, Kalax.0049s0137, Kalax.0103s0014, Kalax.0844s0003, Kalax.0017s0082, Kalax.0449s0005, Kalax.0080s0016, Kalax.0333s0026, Kalax.0394s0041,
Kalax.0033s0041, Kalax.0560s0013, Kalax.0145s0041, Kalax.0065s0086, Kalax.0111s0079, Kalax.0018s0040, Kalax.0615s0011, Kalax.0680s0014, Kalax.0091s0019, Kalax.0455s0019, Kalax.0456s0004, Kalax.0507s0021, Kalax.0260s0015, Kalax.0009s0081, Kalax.0038s0140, Kalax.1772s0002, Kalax.0497s0009, Kalax.0030s0093, Kalax.0500s0021, Kalax.0009s0074, Kalax.0596s0015, Kalax.0035s0121, Kalax.0538s0007, Kalax.0419s0019, Kalax.0281s0003,
Kalax.0045s0066, Kalax.0011s0085, Kalax.0095s0047, Kalax.0191s0025, Kalax.0283s0044, Kalax.0002s0274, Kalax.0179s0050, Kalax.0182s0034, Kalax.0468s0007, Kalax.0136s0062, Kalax.0965s0009, Kalax.0638s0021, Kalax.0453s0028, Kalax.0165s0026, Kalax.0004s0049, Kalax.0024s0082, Kalax.0271s0016, Kalax.0527s0023, Kalax.0064s0107, Kalax.0129s0038, Kalax.0330s0019, Kalax.0285s0026, Kalax.0024s0070, Kalax.0039s0183, Kalax.0008s0222,
Kalax.0439s0026, Kalax.0617s0009, Kalax.0016s0237, Kalax.0096s0012, Kalax.0034s0187, Kalax.0573s0015, Kalax.0216s0001, Kalax.0013s0113, Kalax.0412s0009, Kalax.0171s0023, Kalax.0289s0027, Kalax.0255s0021, Kalax.0963s0006, Kalax.0049s0014, Kalax.0201s0062, Kalax.0036s0038, Kalax.0339s0006, Kalax.0038s0040, Kalax.0238s0030, Kalax.0358s0010, Kalax.0661s0016, Kalax.0128s0077, Kalax.0275s0037, Kalax.0855s0011, Kalax.0622s0011,
Kalax.0272s0008, Kalax.0145s0019, Kalax.0143s0026, Kalax.0052s0069, Kalax.0253s0060, Kalax.0037s0126, Kalax.0220s0041, Kalax.0118s0066, Kalax.0585s0018, Kalax.0038s0106, Kalax.0041s0128, Kalax.1272s0006, Kalax.0034s0190, Kalax.0198s0027, Kalax.0003s0187, Kalax.0001s0141, Kalax.0101s0053, Kalax.0849s0004, Kalax.0035s0025, Kalax.1250s0002, Kalax.0052s0089, Kalax.0854s0014, Kalax.0219s0016, Kalax.0075s0030, Kalax.0065s0051,
Kalax.1035s0004, Kalax.0644s0004, Kalax.0016s0168, Kalax.0897s0009, Kalax.0080s0046, Kalax.1068s0011, Kalax.0947s0003, Kalax.0251s0030, Kalax.0582s0023, Kalax.0455s0008, Kalax.0019s0143, Kalax.0908s0008, Kalax.1287s0002, Kalax.0011s0204, Kalax.0055s0112, Kalax.0524s0010, Kalax.0637s0018, Kalax.0010s0017, Kalax.0095s0063, Kalax.0555s0018, Kalax.0105s0045, Kalax.0362s0012, Kalax.0012s0154, Kalax.0177s0020, Kalax.0080s0057,
Kalax.0105s0008, Kalax.0761s0008, Kalax.0060s0121, Kalax.0188s0044, Kalax.0680s0011, Kalax.0720s0010, Kalax.0314s0034, Kalax.0884s0015, Kalax.0097s0008, Kalax.0160s0013, Kalax.0067s0049, Kalax.0585s0015, Kalax.1180s0006, Kalax.0226s0014, Kalax.0100s0085, Kalax.0609s0008, Kalax.0130s0099, Kalax.0027s0003, Kalax.0300s0054, Kalax.0027s0001, Kalax.0029s0076, Kalax.0091s0095, Kalax.0118s0033, Kalax.0001s0020, Kalax.0181s0021,
Kalax.1450s0004, Kalax.0063s0016, Kalax.0473s0004, Kalax.0728s0012, Kalax.0334s0019, Kalax.0051s0075, Kalax.0197s0044, Kalax.0027s0027, Kalax.0099s0074, Kalax.0570s0011, Kalax.0292s0039, Kalax.0054s0053, Kalax.0010s0082, Kalax.0319s0009, Kalax.0015s0132, Kalax.0517s0004, Kalax.0669s0006, Kalax.0050s0118, Kalax.0110s0048, Kalax.0117s0007, Kalax.0013s0126, Kalax.0003s0182, Kalax.0837s0018, Kalax.0110s0042, Kalax.0360s0053,
Kalax.1741s0001, Kalax.0072s0043, Kalax.1235s0008, Kalax.0669s0014, Kalax.0016s0017, Kalax.0152s0085, Kalax.0514s0014, Kalax.0411s0003, Kalax.0030s0040, Kalax.0289s0030, Kalax.0011s0059, Kalax.0462s0013, Kalax.0046s0054, Kalax.0498s0012, Kalax.0046s0063, Kalax.0642s0007, Kalax.0195s0002, Kalax.0149s0009, Kalax.1349s0001, Kalax.0035s0079, Kalax.0020s0031, Kalax.0049s0083, Kalax.1535s0001, Kalax.0157s0041, Kalax.0058s0065,
Kalax.0106s0056, Kalax.0027s0123, Kalax.0005s0070, Kalax.0103s0032, Kalax.1624s0003, Kalax.0314s0032, Kalax.0408s0035, Kalax.0047s0027, Kalax.0501s0016, Kalax.0350s0026, Kalax.0821s0017, Kalax.0002s0234, Kalax.0080s0061, Kalax.0630s0004, Kalax.0005s0118, Kalax.0300s0021, Kalax.0012s0049, Kalax.0347s0048, Kalax.1325s0011, Kalax.0009s0189, Kalax.0503s0020, Kalax.0414s0023, Kalax.0245s0014, Kalax.0136s0055, Kalax.0147s0027,
Kalax.1288s0007, Kalax.0439s0037, Kalax.0016s0249, Kalax.0844s0017, Kalax.0468s0025, Kalax.0345s0037, Kalax.0572s0014, Kalax.0598s0021, Kalax.1176s0008, Kalax.0213s0056, Kalax.0129s0045, Kalax.0242s0023, Kalax.0042s0037, Kalax.0578s0020, Kalax.1246s0003, Kalax.0297s0017, Kalax.0022s0042, Kalax.0266s0007, Kalax.0407s0030, Kalax.0052s0133, Kalax.0458s0004, Kalax.0320s0010, Kalax.0049s0147, Kalax.1140s0002, Kalax.0443s0019,
Kalax.0204s0005, Kalax.0209s0004, Kalax.0324s0025, Kalax.0612s0001, Kalax.0010s0089, Kalax.0273s0037, Kalax.0099s0027, Kalax.0170s0029, Kalax.0529s0004, Kalax.0729s0014, Kalax.0709s0015, Kalax.0079s0060, Kalax.0479s0027, Kalax.0550s0018, Kalax.0014s0135, Kalax.0349s0026, Kalax.0364s0018, Kalax.0247s0038, Kalax.0286s0021, Kalax.0270s0036, Kalax.0487s0006, Kalax.0397s0022, Kalax.0031s0084, Kalax.0108s0041, Kalax.0952s0004,
Kalax.0400s0005, Kalax.0905s0013, Kalax.0289s0051, Kalax.0658s0022, Kalax.0183s0017, Kalax.0162s0034, Kalax.0842s0011, Kalax.0481s0027, Kalax.0303s0007, Kalax.0126s0034, Kalax.0031s0116, Kalax.0089s0048, Kalax.0005s0117, Kalax.0569s0007, Kalax.0474s0017, Kalax.0482s0021, Kalax.1186s0005, Kalax.0010s0271, Kalax.0327s0020, Kalax.0360s0022, Kalax.0398s0031, Kalax.0013s0184, Kalax.0499s0002, Kalax.0330s0036, Kalax.0106s0013,
Kalax.0272s0028, Kalax.0097s0042, Kalax.0960s0005, Kalax.0151s0009, Kalax.0057s0125, Kalax.0304s0035, Kalax.0199s0004, Kalax.1484s0001, Kalax.0351s0010, Kalax.0019s0154, Kalax.0179s0045, Kalax.0375s0040, Kalax.0464s0037, Kalax.1087s0008, Kalax.1035s0003, Kalax.0104s0106, Kalax.0631s0001, Kalax.0119s0049, Kalax.0921s0001, Kalax.0279s0035, Kalax.0017s0119, Kalax.0946s0003, Kalax.0022s0185, Kalax.0369s0041, Kalax.0112s0042,
Kalax.0056s0102, Kalax.0006s0042, Kalax.1037s0004, Kalax.0473s0010, Kalax.0823s0007, Kalax.0132s0085, Kalax.0396s0035, Kalax.0035s0041, Kalax.0128s0004, Kalax.0703s0007, Kalax.0120s0072, Kalax.1963s0002, Kalax.0115s0014, Kalax.1399s0006, Kalax.0202s0025, Kalax.0621s0024, Kalax.0234s0063, Kalax.0072s0055, Kalax.0233s0047, Kalax.0060s0037, Kalax.0421s0037, Kalax.0819s0005, Kalax.0739s0001, Kalax.0124s0065, Kalax.0080s0049,
Kalax.0018s0096, Kalax.0156s0042, Kalax.0513s0011, Kalax.1637s0002, Kalax.0165s0047, Kalax.0204s0020, Kalax.0371s0030, Kalax.0015s0044, Kalax.0006s0080, Kalax.0170s0020, Kalax.0278s0007, Kalax.0926s0004, Kalax.0825s0006, Kalax.1214s0001, Kalax.0100s0035, Kalax.0789s0012, Kalax.0783s0012, Kalax.0181s0012, Kalax.0767s0021, Kalax.0194s0005, Kalax.0496s0035, Kalax.0115s0066, Kalax.1186s0007, Kalax.0308s0029, Kalax.0439s0003,
Kalax.0225s0042, Kalax.0593s0031, Kalax.0053s0053, Kalax.0291s0005, Kalax.0536s0018, Kalax.0171s0015, Kalax.1046s0014, Kalax.0017s0022, Kalax.0444s0008, Kalax.0916s0002, Kalax.0033s0028, Kalax.0009s0194, Kalax.0109s0042, Kalax.0103s0098, Kalax.0017s0181, Kalax.0011s0067, Kalax.0833s0023, Kalax.0095s0057, Kalax.0199s0023, Kalax.0126s0060, Kalax.0013s0135, Kalax.0424s0021, Kalax.0433s0005, Kalax.0177s0028, Kalax.0470s0007,
Kalax.0550s0028, Kalax.0232s0046, Kalax.0478s0025, Kalax.1160s0008, Kalax.0087s0085, Kalax.0336s0051, Kalax.0446s0034, Kalax.0872s0006, Kalax.1467s0001, Kalax.1179s0008, Kalax.0571s0012, Kalax.0054s0088, Kalax.0434s0011, Kalax.0469s0004, Kalax.0164s0070, Kalax.0210s0072, Kalax.0272s0007, Kalax.0193s0048, Kalax.0176s0028, Kalax.0010s0174, Kalax.1426s0003, Kalax.0301s0022, Kalax.0079s0042, Kalax.0074s0044, Kalax.0277s0031,
Kalax.0441s0052, Kalax.0825s0005, Kalax.0011s0078, Kalax.1239s0001, Kalax.0224s0023, Kalax.0418s0031, Kalax.0017s0018, Kalax.1261s0005, Kalax.0387s0004, Kalax.0008s0214, Kalax.0153s0039, Kalax.0009s0017, Kalax.0898s0003, Kalax.0407s0045, Kalax.0041s0109, Kalax.0337s0033, Kalax.0091s0029, Kalax.0951s0001, Kalax.0103s0073, Kalax.0094s0033, Kalax.0023s0040, Kalax.0256s0024, Kalax.0628s0013, Kalax.0593s0001, Kalax.0088s0079,
Kalax.0333s0055, Kalax.0651s0001, Kalax.0375s0002, Kalax.0040s0034, Kalax.0515s0027, Kalax.0239s0024, Kalax.0001s0163, Kalax.0025s0044, Kalax.0047s0054, Kalax.0816s0011, Kalax.0688s0014, Kalax.0248s0066, Kalax.0503s0015, Kalax.1082s0008, Kalax.0016s0154, Kalax.0002s0065, Kalax.0167s0010, Kalax.0828s0005, Kalax.0024s0026, Kalax.0257s0013, Kalax.1698s0002, Kalax.0851s0010, Kalax.0258s0015, Kalax.0147s0065, Kalax.0015s0056,
Kalax.0031s0133, Kalax.0041s0028, Kalax.0026s0136, Kalax.0724s0006, Kalax.0652s0011, Kalax.0056s0015, Kalax.0253s0026, Kalax.0241s0002, Kalax.0128s0033, Kalax.0744s0004, Kalax.0044s0138, Kalax.0472s0020, Kalax.0833s0013, Kalax.0196s0024, Kalax.0025s0005, Kalax.0234s0029, Kalax.0155s0035, Kalax.0119s0040, Kalax.0191s0044, Kalax.0158s0001, Kalax.0035s0135, Kalax.0158s0011, Kalax.1074s0003, Kalax.0001s0139, Kalax.0932s0006,
Kalax.0409s0021, Kalax.0023s0176, Kalax.0373s0030, Kalax.0305s0033, Kalax.0082s0002, Kalax.0361s0015, Kalax.0027s0042, Kalax.0928s0001, Kalax.0354s0013, Kalax.0489s0003, Kalax.0049s0024, Kalax.0362s0023, Kalax.0394s0013, Kalax.0483s0006, Kalax.0497s0019, Kalax.0010s0144, Kalax.0494s0004, Kalax.0040s0071, Kalax.0074s0020, Kalax.0263s0065, Kalax.1403s0001, Kalax.0505s0001, Kalax.1121s0003, Kalax.0228s0007, Kalax.0109s0082,
Kalax.0775s0001, Kalax.0062s0090, Kalax.0496s0033, Kalax.0129s0019, Kalax.0005s0262, Kalax.0457s0018, Kalax.0024s0171, Kalax.0100s0040, Kalax.0576s0009, Kalax.0104s0060, Kalax.0357s0026, Kalax.0059s0056, Kalax.0347s0015, Kalax.0288s0015, Kalax.0573s0005, Kalax.1322s0001, Kalax.0895s0003, Kalax.0092s0097, Kalax.0710s0004, Kalax.0498s0018, Kalax.0002s0317, Kalax.0013s0112, Kalax.0606s0009, Kalax.0322s0035, Kalax.0129s0063,
Kalax.0037s0063, Kalax.0115s0069, Kalax.0316s0010, Kalax.0836s0004, Kalax.0623s0005, Kalax.0865s0008, Kalax.0150s0064, Kalax.0044s0139, Kalax.0529s0015, Kalax.0446s0027, Kalax.1170s0003, Kalax.0028s0027, Kalax.0012s0111, Kalax.0535s0002, Kalax.0547s0005, Kalax.0068s0032, Kalax.0677s0016, Kalax.0195s0060, Kalax.0101s0031, Kalax.0306s0007, Kalax.0385s0006, Kalax.0921s0003, Kalax.0043s0013, Kalax.0182s0056, Kalax.0103s0021,
Kalax.0733s0023, Kalax.0461s0030, Kalax.0887s0005, Kalax.0406s0017, Kalax.0606s0012, Kalax.1096s0009, Kalax.0031s0010, Kalax.0181s0042, Kalax.0089s0038, Kalax.0623s0021, Kalax.0070s0088, Kalax.0022s0184, Kalax.0015s0014, Kalax.0023s0105, Kalax.0174s0006, Kalax.0230s0008, Kalax.0169s0031, Kalax.0092s0090, Kalax.0268s0042, Kalax.0008s0083, Kalax.0022s0089, Kalax.0026s0095, Kalax.0606s0019, Kalax.0161s0044, Kalax.0178s0069,
Kalax.0188s0047, Kalax.0003s0188, Kalax.0004s0081, Kalax.0190s0019, Kalax.0053s0018, Kalax.0731s0008, Kalax.0801s0017, Kalax.0351s0049, Kalax.0011s0156, Kalax.0947s0010, Kalax.0250s0013, Kalax.1411s0005, Kalax.0049s0128, Kalax.0098s0048, Kalax.0091s0115, Kalax.0388s0035, Kalax.0001s0274, Kalax.0431s0020, Kalax.0007s0224, Kalax.0280s0043, Kalax.0265s0009, Kalax.0635s0015, Kalax.0026s0103, Kalax.0244s0015, Kalax.0866s0001,
Kalax.0596s0004, Kalax.0461s0012, Kalax.0691s0016, Kalax.0374s0021, Kalax.0467s0008, Kalax.0400s0030, Kalax.0102s0066, Kalax.1564s0003, Kalax.0416s0005, Kalax.0236s0045, Kalax.0157s0034, Kalax.0062s0006, Kalax.0447s0029, Kalax.0074s0014, Kalax.0407s0035, Kalax.0919s0001, Kalax.0105s0075, Kalax.0282s0035, Kalax.0205s0050, Kalax.0124s0047, Kalax.0068s0053, Kalax.0153s0013, Kalax.0002s0325, Kalax.0073s0056, Kalax.0021s0094,
Kalax.0470s0023, Kalax.0033s0048, Kalax.0201s0014, Kalax.1032s0002, Kalax.0185s0054, Kalax.0140s0089, Kalax.0949s0012, Kalax.0491s0014, Kalax.0508s0019, Kalax.0571s0007, Kalax.0234s0036, Kalax.1539s0002, Kalax.1296s0004, Kalax.0514s0018, Kalax.0068s0062, Kalax.0338s0020, Kalax.0375s0006, Kalax.0097s0047, Kalax.0055s0055, Kalax.0002s0136, Kalax.1381s0001, Kalax.0747s0007, Kalax.0108s0053, Kalax.0236s0030, Kalax.0079s0004,
Kalax.0005s0042, Kalax.0694s0004, Kalax.0266s0045, Kalax.0656s0003, Kalax.0056s0091, Kalax.0039s0092, Kalax.0019s0036, Kalax.1152s0001, Kalax.0381s0012, Kalax.0084s0079, Kalax.0111s0063, Kalax.0465s0002, Kalax.0416s0018, Kalax.0055s0139, Kalax.0059s0045, Kalax.0102s0086, Kalax.1273s0004, Kalax.0003s0152, Kalax.0633s0011, Kalax.1017s0004, Kalax.0010s0090, Kalax.0022s0033, Kalax.0320s0007, Kalax.0008s0035, Kalax.0013s0204,
Kalax.0604s0005, Kalax.0451s0044, Kalax.0494s0003, Kalax.0966s0002, Kalax.0919s0004, Kalax.0021s0059, Kalax.1161s0011, Kalax.0777s0006, Kalax.0116s0063, Kalax.0243s0030, Kalax.0984s0003, Kalax.1227s0002, Kalax.0761s0015, Kalax.0105s0057, Kalax.2070s0001, Kalax.0386s0018, Kalax.0035s0037, Kalax.1015s0013, Kalax.0025s0045, Kalax.0384s0025, Kalax.0184s0046, Kalax.0163s0014, Kalax.0136s0065, Kalax.0152s0077, Kalax.0542s0004,
Kalax.0004s0130, Kalax.0049s0019, Kalax.0157s0014, Kalax.0014s0014, Kalax.0441s0023, Kalax.0196s0008, Kalax.0195s0003, Kalax.0207s0007, Kalax.0157s0025, Kalax.0047s0024, Kalax.0579s0022, Kalax.0001s0271, Kalax.0072s0004, Kalax.0064s0079, Kalax.0751s0010, Kalax.0093s0064, Kalax.0072s0046, Kalax.0033s0057, Kalax.0625s0009, Kalax.0072s0053, Kalax.0699s0002, Kalax.0477s0020, Kalax.0234s0007, Kalax.0402s0032, Kalax.0315s0002,
Kalax.0146s0011, Kalax.0012s0082, Kalax.0214s0005, Kalax.0190s0022, Kalax.0115s0003, Kalax.0042s0087, Kalax.0028s0042, Kalax.0483s0029, Kalax.0583s0004, Kalax.0205s0057, Kalax.0534s0025, Kalax.0374s0018, Kalax.0450s0026, Kalax.1132s0003, Kalax.0347s0008, Kalax.0130s0007, Kalax.0217s0075, Kalax.0722s0015, Kalax.0311s0011, Kalax.1234s0002, Kalax.1551s0005, Kalax.0029s0139, Kalax.0286s0043, Kalax.0114s0096, Kalax.0005s0050,
Kalax.0524s0016, Kalax.0253s0028, Kalax.0844s0005, Kalax.0590s0012, Kalax.1457s0007, Kalax.0213s0050, Kalax.0330s0006, Kalax.0022s0034, Kalax.0049s0053, Kalax.0008s0126, Kalax.0295s0009, Kalax.0156s0051, Kalax.0081s0087, Kalax.0534s0012, Kalax.0513s0001, Kalax.0503s0021, Kalax.0478s0007, Kalax.0006s0199, Kalax.0071s0005, Kalax.0448s0012, Kalax.0857s0014, Kalax.0452s0021, Kalax.0002s0115, Kalax.0007s0021, Kalax.1791s0001,
Kalax.0005s0054, Kalax.0740s0008, Kalax.0162s0028, Kalax.0130s0071, Kalax.0243s0020, Kalax.0163s0056, Kalax.0241s0071, Kalax.0104s0004, Kalax.0078s0012, Kalax.0601s0008, Kalax.0273s0038, Kalax.0068s0069, Kalax.0304s0014, Kalax.1341s0003, Kalax.0438s0032, Kalax.0044s0045, Kalax.0627s0004, Kalax.0538s0006, Kalax.0996s0010, Kalax.0246s0013, Kalax.0067s0112, Kalax.0272s0035, Kalax.0025s0058, Kalax.0141s0057, Kalax.0532s0028,
Kalax.0454s0006, Kalax.0391s0031, Kalax.0051s0083, Kalax.0408s0027, Kalax.0218s0030, Kalax.0524s0008, Kalax.0173s0023, Kalax.0832s0008, Kalax.0524s0002, Kalax.0137s0064, Kalax.1047s0006, Kalax.0306s0037, Kalax.0060s0102, Kalax.0045s0070, Kalax.0594s0004, Kalax.0110s0069, Kalax.0998s0010, Kalax.0069s0045, Kalax.0029s0162, Kalax.0689s0001, Kalax.0016s0158, Kalax.0056s0117, Kalax.0241s0044, Kalax.0003s0144, Kalax.0781s0009,
Kalax.0009s0103, Kalax.0258s0038, Kalax.0117s0045, Kalax.0108s0015, Kalax.0539s0008, Kalax.0104s0049, Kalax.0720s0015, Kalax.0534s0016, Kalax.0292s0006, Kalax.0074s0017, Kalax.0027s0009, Kalax.0216s0013, Kalax.0340s0031, Kalax.0326s0016, Kalax.0074s0046, Kalax.0003s0181, Kalax.0708s0018, Kalax.0250s0046, Kalax.0181s0063, Kalax.0012s0002, Kalax.0017s0094, Kalax.0053s0116, Kalax.0063s0035, Kalax.0620s0005, Kalax.0149s0046,
Kalax.1482s0002, Kalax.0779s0003, Kalax.0045s0023, Kalax.0288s0024, Kalax.1904s0001, Kalax.0083s0008, Kalax.0088s0005, Kalax.0076s0030, Kalax.1251s0003, Kalax.0708s0012, Kalax.0247s0014, Kalax.0300s0030, Kalax.0505s0018, Kalax.0262s0051, Kalax.1052s0006, Kalax.0334s0023, Kalax.0925s0002, Kalax.0591s0022, Kalax.1009s0007, Kalax.0022s0103, Kalax.0110s0038, Kalax.0348s0032, Kalax.0401s0015, Kalax.0801s0009, Kalax.1040s0010,
Kalax.0142s0075, Kalax.0030s0048, Kalax.0110s0033, Kalax.0008s0039, Kalax.1282s0003, Kalax.0307s0017, Kalax.0011s0200, Kalax.0042s0117, Kalax.0039s0022, Kalax.1073s0008, Kalax.0035s0139, Kalax.0033s0137, Kalax.0126s0007, Kalax.1084s0006, Kalax.0423s0018, Kalax.0009s0259, Kalax.0482s0014, Kalax.0103s0086, Kalax.0261s0008, Kalax.1607s0003, Kalax.0193s0044, Kalax.0143s0048, Kalax.0099s0043, Kalax.0002s0033, Kalax.0024s0027,
Kalax.0422s0016, Kalax.0586s0012, Kalax.0062s0025, Kalax.1032s0003, Kalax.0011s0192, Kalax.0126s0033, Kalax.0208s0037, Kalax.0065s0115, Kalax.0262s0041, Kalax.1495s0006, Kalax.0065s0111, Kalax.0333s0022, Kalax.0509s0029, Kalax.0469s0024, Kalax.0746s0021, Kalax.0329s0054, Kalax.0898s0012, Kalax.0052s0067, Kalax.0373s0004, Kalax.0723s0005, Kalax.0279s0027, Kalax.0002s0170, Kalax.0140s0096, Kalax.0199s0047, Kalax.0033s0036,
Kalax.0018s0067, Kalax.0477s0024, Kalax.0026s0020, Kalax.0442s0040, Kalax.0004s0307, Kalax.0232s0032, Kalax.0287s0034, Kalax.0010s0208, Kalax.0020s0102, Kalax.0032s0068, Kalax.0009s0116, Kalax.0034s0036, Kalax.0018s0079, Kalax.0368s0035, Kalax.0724s0010, Kalax.0015s0036, Kalax.0012s0024, Kalax.0351s0012, Kalax.0435s0027, Kalax.0821s0012, Kalax.0001s0109, Kalax.0137s0044, Kalax.0516s0035, Kalax.1154s0003, Kalax.0485s0030,
Kalax.0091s0046, Kalax.0316s0025, Kalax.0007s0116, Kalax.0890s0002, Kalax.0862s0014, Kalax.0154s0020, Kalax.0340s0022, Kalax.0111s0010, Kalax.0269s0035, Kalax.0167s0063, Kalax.0068s0035, Kalax.0016s0115, Kalax.1612s0004, Kalax.0426s0021, Kalax.0593s0013, Kalax.0225s0052, Kalax.0128s0052, Kalax.0286s0020, Kalax.1203s0007, Kalax.0087s0029, Kalax.0026s0023, Kalax.0091s0023, Kalax.0783s0020, Kalax.0277s0025, Kalax.0281s0006,
Kalax.0131s0019, Kalax.1398s0001, Kalax.0002s0163, Kalax.0074s0032, Kalax.0313s0009, Kalax.0020s0145, Kalax.0045s0055, Kalax.0320s0040, Kalax.0215s0032, Kalax.0639s0002, Kalax.0544s0045, Kalax.0004s0141, Kalax.0036s0162, Kalax.0341s0011, Kalax.0110s0054, Kalax.0193s0032, Kalax.0339s0026, Kalax.0631s0022, Kalax.0018s0119, Kalax.0299s0031, Kalax.0493s0051, Kalax.0021s0123, Kalax.0456s0030, Kalax.0781s0015, Kalax.0004s0282,
Kalax.0456s0015, Kalax.0794s0009, Kalax.0004s0037, Kalax.0027s0118, Kalax.0407s0023, Kalax.1430s0002, Kalax.0012s0160, Kalax.1598s0001, Kalax.0324s0022, Kalax.0638s0004, Kalax.0141s0044, Kalax.1877s0002, Kalax.0056s0004, Kalax.0206s0030, Kalax.0396s0030, Kalax.0493s0056, Kalax.0086s0012, Kalax.0026s0105, Kalax.0014s0022, Kalax.0166s0014, Kalax.0078s0018, Kalax.0127s0017, Kalax.0150s0072, Kalax.0704s0009, Kalax.0558s0020,
Kalax.0106s0005, Kalax.0218s0072, Kalax.0131s0017, Kalax.0274s0032, Kalax.0185s0049, Kalax.0422s0003, Kalax.0596s0016, Kalax.0917s0010, Kalax.0217s0039, Kalax.0072s0049, Kalax.0440s0024, Kalax.0060s0115, Kalax.0061s0011, Kalax.0015s0101, Kalax.0009s0149, Kalax.0112s0037, Kalax.0648s0016, Kalax.0057s0073, Kalax.0033s0015, Kalax.1151s0004, Kalax.0563s0013, Kalax.0075s0038, Kalax.0037s0039, Kalax.1084s0003, Kalax.0020s0167,
Kalax.0186s0044, Kalax.0058s0034, Kalax.0007s0098, Kalax.0946s0008, Kalax.0131s0081, Kalax.0503s0034, Kalax.0719s0014, Kalax.1051s0003, Kalax.0054s0110, Kalax.0114s0019, Kalax.0423s0013, Kalax.0006s0097, Kalax.0776s0022, Kalax.0041s0023, Kalax.1600s0003, Kalax.0070s0089, Kalax.0010s0153, Kalax.0767s0012, Kalax.0616s0007, Kalax.0030s0007, Kalax.0022s0063, Kalax.0491s0008, Kalax.0083s0007, Kalax.0004s0009, Kalax.0024s0014,
Kalax.0834s0009, Kalax.0027s0159, Kalax.0384s0003, Kalax.0075s0008, Kalax.0740s0003, Kalax.1089s0005, Kalax.0131s0009, Kalax.1524s0003, Kalax.0262s0016, Kalax.0803s0013, Kalax.0142s0035, Kalax.0032s0072, Kalax.0115s0073, Kalax.0312s0001, Kalax.0521s0006, Kalax.0049s0087, Kalax.0072s0074, Kalax.0078s0003, Kalax.0493s0034, Kalax.0045s0039, Kalax.0528s0004, Kalax.0907s0014, Kalax.0351s0019, Kalax.0174s0030, Kalax.0208s0019,
Kalax.1765s0002, Kalax.0231s0021, Kalax.0017s0166, Kalax.0013s0203, Kalax.0019s0122, Kalax.0011s0077, Kalax.0311s0041, Kalax.0082s0081, Kalax.0393s0024, Kalax.1297s0009, Kalax.0249s0011, Kalax.0003s0312, Kalax.0928s0017, Kalax.0038s0082, Kalax.0472s0023, Kalax.0297s0024, Kalax.0194s0038, Kalax.0091s0009, Kalax.0144s0028, Kalax.0347s0033, Kalax.0104s0037, Kalax.0395s0021, Kalax.0631s0018, Kalax.0006s0071, Kalax.0536s0002,
Kalax.0229s0047, Kalax.0365s0002, Kalax.0001s0060, Kalax.0019s0121, Kalax.0016s0010, Kalax.0011s0115, Kalax.1165s0005, Kalax.1541s0004, Kalax.0009s0239, Kalax.0116s0027, Kalax.0388s0045, Kalax.0205s0049, Kalax.0018s0118, Kalax.0414s0029, Kalax.0218s0034, Kalax.0095s0023, Kalax.0222s0046, Kalax.0644s0001, Kalax.0259s0042, Kalax.0003s0014, Kalax.0204s0027, Kalax.0099s0029, Kalax.1127s0003, Kalax.0087s0028, Kalax.1503s0003,
Kalax.0033s0066, Kalax.0815s0004, Kalax.0072s0075, Kalax.1697s0004, Kalax.0229s0024, Kalax.0982s0003, Kalax.0291s0049, Kalax.0001s0227, Kalax.1267s0004, Kalax.0054s0068, Kalax.0672s0033, Kalax.0277s0056, Kalax.0352s0048, Kalax.0227s0048, Kalax.0381s0018, Kalax.0850s0006, Kalax.0755s0015, Kalax.0022s0094, Kalax.1169s0001, Kalax.0685s0002, Kalax.0226s0040, Kalax.0132s0058, Kalax.0071s0004, Kalax.0040s0024, Kalax.0015s0087,
Kalax.0175s0012, Kalax.0384s0001, Kalax.0402s0020, Kalax.0233s0006, Kalax.0263s0035, Kalax.0665s0004, Kalax.0406s0027, Kalax.0782s0006, Kalax.0601s0020, Kalax.0514s0036, Kalax.0057s0148, Kalax.0361s0011, Kalax.0464s0008, Kalax.0527s0020, Kalax.0173s0015, Kalax.0350s0024, Kalax.0666s0019, Kalax.1127s0007, Kalax.0008s0114, Kalax.0313s0001, Kalax.0401s0020, Kalax.0180s0006, Kalax.0095s0064, Kalax.0059s0053, Kalax.0028s0008,
Kalax.0341s0022, Kalax.1101s0002, Kalax.0394s0042, Kalax.0304s0011, Kalax.0346s0016, Kalax.0213s0038, Kalax.0925s0004, Kalax.0063s0063, Kalax.0085s0069, Kalax.0039s0023, Kalax.0380s0024, Kalax.0161s0050, Kalax.0150s0070, Kalax.0247s0009, Kalax.0038s0102, Kalax.0121s0031, Kalax.0170s0043, Kalax.1003s0006, Kalax.0834s0008, Kalax.0439s0020, Kalax.0631s0025, Kalax.0534s0009, Kalax.0567s0007, Kalax.0002s0221, Kalax.0029s0102,
Kalax.0530s0006, Kalax.0117s0017, Kalax.0001s0053, Kalax.0221s0004, Kalax.0999s0012, Kalax.0497s0037, Kalax.0016s0130, Kalax.0333s0007, Kalax.0249s0048, Kalax.0698s0009, Kalax.0462s0040, Kalax.0141s0059, Kalax.0041s0056, Kalax.0402s0019, Kalax.0637s0020, Kalax.0566s0010, Kalax.0616s0008, Kalax.0037s0123, Kalax.0022s0178, Kalax.0206s0048, Kalax.0006s0116, Kalax.0438s0012, Kalax.0333s0045, Kalax.0266s0044, Kalax.0061s0099,
Kalax.0807s0001, Kalax.0586s0007, Kalax.0505s0009, Kalax.0632s0021, Kalax.0626s0020, Kalax.0212s0008, Kalax.0903s0006, Kalax.1717s0001, Kalax.0006s0268, Kalax.0147s0043, Kalax.0565s0013, Kalax.0143s0004, Kalax.0232s0038, Kalax.1216s0005, Kalax.0298s0024, Kalax.0341s0040, Kalax.0726s0008, Kalax.0053s0003, Kalax.0241s0018, Kalax.0300s0019, Kalax.0127s0007, Kalax.0656s0007, Kalax.0022s0014, Kalax.0384s0036, Kalax.0603s0014,
Kalax.0294s0022, Kalax.0566s0002, Kalax.0011s0095, Kalax.1276s0005, Kalax.0006s0226, Kalax.0949s0015, Kalax.0683s0008, Kalax.0132s0044, Kalax.1430s0013, Kalax.0043s0064, Kalax.0008s0018, Kalax.0193s0015, Kalax.0128s0063, Kalax.0685s0022, Kalax.0014s0122, Kalax.0169s0030, Kalax.0134s0024, Kalax.0270s0031, Kalax.0021s0031, Kalax.1129s0006, Kalax.1811s0002, Kalax.0904s0013, Kalax.0005s0313, Kalax.0633s0002, Kalax.0233s0009,
Kalax.0024s0169, Kalax.0169s0029, Kalax.0380s0017, Kalax.0205s0051, Kalax.0103s0065, Kalax.0036s0047, Kalax.0040s0068, Kalax.0012s0029, Kalax.0637s0004, Kalax.0429s0028, Kalax.0013s0158, Kalax.0559s0022, Kalax.0202s0049, Kalax.0016s0176, Kalax.0789s0011, Kalax.0139s0039, Kalax.0136s0076, Kalax.0097s0053, Kalax.0065s0047, Kalax.0395s0012, Kalax.0558s0026, Kalax.0646s0027, Kalax.0149s0012, Kalax.0061s0074, Kalax.0125s0032,
Kalax.0885s0001, Kalax.0195s0005, Kalax.1361s0008, Kalax.0029s0019, Kalax.0440s0006, Kalax.0003s0216, Kalax.0262s0061, Kalax.0110s0025, Kalax.0195s0001, Kalax.0956s0008, Kalax.1806s0002, Kalax.0030s0071, Kalax.1271s0002, Kalax.1018s0004, Kalax.0811s0011, Kalax.0097s0045, Kalax.0067s0007, Kalax.0092s0045, Kalax.0213s0030, Kalax.0034s0185, Kalax.0225s0012, Kalax.0073s0060, Kalax.1044s0001, Kalax.0080s0031, Kalax.0064s0020,
Kalax.0170s0037, Kalax.0180s0020, Kalax.0966s0006, Kalax.0002s0117, Kalax.0547s0009, Kalax.1276s0002, Kalax.0012s0097, Kalax.0038s0112, Kalax.0326s0023, Kalax.0011s0188, Kalax.0090s0016, Kalax.0006s0233, Kalax.1397s0005, Kalax.0277s0055, Kalax.0922s0001, Kalax.0057s0057, Kalax.0171s0001, Kalax.0292s0049, Kalax.0367s0007, Kalax.0334s0032, Kalax.0055s0085, Kalax.0658s0021, Kalax.0002s0300, Kalax.0215s0016, Kalax.0301s0004,
Kalax.0274s0001, Kalax.0191s0008, Kalax.0672s0013, Kalax.0048s0110, Kalax.0029s0147, Kalax.0001s0201, Kalax.0013s0076, Kalax.0029s0057, Kalax.0709s0021, Kalax.0077s0003, Kalax.0004s0082, Kalax.0349s0018, Kalax.1184s0009, Kalax.0218s0042, Kalax.0020s0032, Kalax.0038s0089, Kalax.0141s0030, Kalax.0164s0030, Kalax.0442s0047, Kalax.0519s0021, Kalax.1377s0002, Kalax.0067s0122, Kalax.0057s0054, Kalax.0012s0147, Kalax.0544s0007,
Kalax.1849s0003, Kalax.0130s0052, Kalax.0090s0037, Kalax.0767s0015, Kalax.0581s0018, Kalax.0426s0035, Kalax.0779s0010, Kalax.3107s0001, Kalax.0085s0008, Kalax.0444s0022, Kalax.0536s0012, Kalax.0401s0004, Kalax.0012s0141, Kalax.0310s0032, Kalax.0720s0017, Kalax.0769s0011, Kalax.1024s0009, Kalax.0308s0031, Kalax.0013s0082, Kalax.0632s0009, Kalax.0011s0092, Kalax.0018s0030, Kalax.0176s0047, Kalax.0085s0007, Kalax.1117s0010,
Kalax.0206s0004, Kalax.0006s0153, Kalax.0020s0150, Kalax.1212s0002, Kalax.0369s0035, Kalax.0002s0137, Kalax.0577s0014, Kalax.0047s0043, Kalax.0281s0002, Kalax.0063s0137, Kalax.0018s0044, Kalax.0672s0020, Kalax.0552s0013, Kalax.0905s0016, Kalax.0013s0160, Kalax.0855s0014, Kalax.0406s0012, Kalax.0419s0021, Kalax.1033s0006, Kalax.0212s0021, Kalax.0128s0017, Kalax.0162s0015, Kalax.0894s0005, Kalax.0203s0019, Kalax.0767s0018,
Kalax.0282s0004, Kalax.0004s0094, Kalax.0271s0024, Kalax.0283s0023, Kalax.0041s0030, Kalax.0608s0028, Kalax.0056s0092, Kalax.1819s0001, Kalax.0254s0004, Kalax.0883s0010, Kalax.0055s0107, Kalax.0703s0004, Kalax.0006s0193, Kalax.1113s0002, Kalax.0193s0037, Kalax.0329s0039, Kalax.0569s0016, Kalax.0496s0012, Kalax.0320s0028, Kalax.0132s0090, Kalax.0206s0052, Kalax.0106s0004, Kalax.0005s0038, Kalax.0649s0012, Kalax.0099s0082,
Kalax.0375s0048, Kalax.0086s0074, Kalax.0167s0044, Kalax.0366s0043, Kalax.0617s0011, Kalax.0400s0011, Kalax.0248s0018, Kalax.0330s0020, Kalax.0077s0082, Kalax.0139s0004, Kalax.0899s0011, Kalax.0038s0126, Kalax.0361s0035, Kalax.0012s0203, Kalax.0143s0040, Kalax.0530s0005, Kalax.0775s0013, Kalax.0014s0087, Kalax.0043s0044, Kalax.0374s0004, Kalax.0250s0007, Kalax.0431s0001, Kalax.1261s0008, Kalax.0087s0049, Kalax.0956s0011

Regulon: Kalax.0739s0002 targets
